Gut microbiome atlas model msp_0018: alpha-Linolenic acid metabolism
Organism: Eisenbergiella massiliensis (metagenomic species pangenome msp_0018)
6 reactions.
The model file names no subsystems; reactions are grouped by the subsystem or pathway that their identifiers have in BiGG, VMH, KEGG or MetaCyc, so a group may be only a fragment of its pathway.

- H2O + trans-2-Enoyl-OPC8-CoA → 3-Hydroxy-OPC8-CoA in the cytosol. rxn07679 (EC 4.2.1.17, 4.2.1.74), no gene assigned.
- NADH + H+ + 3-Oxo-OPC8-CoA → NAD + 3-Hydroxy-OPC8-CoA in the cytosol. rxn07680 (EC 1.1.1.35, 1.1.1.211), no gene assigned.
- H2O + trans-2-Enoyl-OPC6-CoA → 3-Hydroxy-OPC6-CoA in the cytosol. rxn07683 (EC 4.2.1.17, 4.2.1.74), no gene assigned.
- NADH + H+ + 3-Oxo-OPC6-CoA → NAD + 3-Hydroxy-OPC6-CoA in the cytosol. rxn07684 (EC 1.1.1.35, 1.1.1.211), no gene assigned.
- H2O + trans-2-Enoyl-OPC4-CoA → 3-Hydroxy-OPC4-CoA in the cytosol. rxn07687 (EC 4.2.1.17, 4.2.1.74), no gene assigned.
- NADH + H+ + 3-Oxo-OPC4-CoA → NAD + 3-Hydroxy-OPC4-CoA in the cytosol. rxn07688 (EC 1.1.1.35, 1.1.1.211), no gene assigned.